L484_009900 targets
Morus notabilis, PlantRegMap

Method: promoter scan with the factor's binding motif, no further support

Genes with the motif in their promoter (1246):
L484_004544, L484_003767, L484_000085, L484_020972, L484_000825, L484_014865, L484_003825, L484_017081, L484_018670, L484_009995, L484_023916, L484_010174, L484_002257, L484_005112, L484_016455, L484_016043, L484_004759, L484_007790, L484_007096, L484_004656, L484_013818, L484_025286, L484_022288, L484_010997, L484_016078,
L484_010852, L484_000156, L484_027043, L484_005208, L484_000397, L484_011653, L484_000685, L484_018748, L484_000541, L484_017104, L484_021807, L484_025418, L484_022983, L484_021022, L484_022073, L484_022829, L484_008291, L484_027624, L484_002346, L484_021105, L484_019975, L484_011473, L484_027435, L484_002900, L484_000461,
L484_012897, L484_012325, L484_003481, L484_002904, L484_027534, L484_013522, L484_021299, L484_026609, L484_011005, L484_007946, L484_018417, L484_001547, L484_005212, L484_025189, L484_009216, L484_015756, L484_007761, L484_000501, L484_011083, L484_006559, L484_022805, L484_001195, L484_002050, L484_004351, L484_004655,
L484_003978, L484_014058, G-type, L484_027885, L484_009222, L484_007217, L484_005339, L484_007904, L484_027954, L484_007189, L484_016026, L484_021323, L484_009729, L484_006563, L484_027151, L484_003807, L484_025660, L484_001844, L484_004527, L484_025473, L484_013784, L484_021369, L484_009730, L484_017244, L484_016115,
L484_011040, L484_014655, L484_019966, L484_001633, L484_009103, L484_011565, L484_008730, L484_007732, L484_019247, L484_011981, L484_018578, L484_014669, L484_003834, L484_002331, L484_026525, L484_020938, L484_005134, L484_007206, L484_005856, L484_021141, L484_022432, L484_015062, L484_011451, L484_009384, L484_021489,
L484_000067, L484_027679, L484_025810, L484_021810, L484_004769, L484_002962, L484_028075, L484_017841, L484_012523, L484_005207, L484_000071, L484_002004, L484_017105, L484_008681, L484_012075, L484_008260, L484_011971, L484_004764, L484_015769, L484_019196, L484_010804, L484_021292, L484_025509, L484_008306, L484_004120,
L484_017875, L484_025326, L484_010978, L484_020899, L484_018297, L484_016540, L484_023254, L484_002486, L484_025551, L484_009348, L484_002081, L484_015996, L484_003085, L484_005016, L484_011117, L484_005443, L484_026336, L484_027523, L484_000134, L484_016325, L484_011254, L484_000192, L484_010589, L484_008848, L484_006078,
L484_023753, L484_004575, L484_024801, L484_006748, L484_017995, L484_003853, L484_026412, L484_014136, L484_008323, L484_014842, L484_009267, L484_022731, L484_009587, L484_009816, L484_010483, L484_010096, L484_005215, L484_010002, L484_012693, L484_023082, L484_025022, L484_020711, L484_017859, L484_021726, L484_005987,
L484_008304, L484_002227, L484_004298, L484_013776, L484_022096, L484_011756, L484_009870, L484_015562, L484_016972, L484_025210, L484_026908, L484_011311, L484_003540, L484_009268, L484_021903, L484_022559, L484_013083, L484_000405, L484_008184, L484_026627, L484_027064, L484_023866, L484_015376, L484_007219, L484_011253,
L484_005051, L484_000551, L484_025671, L484_004016, L484_008355, L484_003071, L484_015496, L484_020050, L484_008710, L484_009965, L484_015115, L484_015184, L484_027849, L484_025846, L484_021707, L484_012944, L484_000288, L484_024169, L484_009083, L484_002896, L484_006645, L484_013217, L484_027009, L484_011792, L484_001294,
L484_017096, L484_013429, L484_008212, L484_018662, L484_005469, L484_021425, L484_024097, L484_011054, L484_012442, L484_027947, L484_027526, L484_019411, L484_002474, L484_012959, L484_001164, L484_003189, L484_020456, L484_008951, L484_024002, L484_013287, L484_023952, L484_015737, L484_001909, L484_017265, L484_015373,
L484_004691, L484_025891, L484_002151, L484_014806, L484_000360, L484_008550, L484_016954, L484_004901, L484_003378, L484_004411, L484_027050, L484_009827, L484_000132, L484_009393, L484_010268, L484_005133, L484_027033, L484_018609, L484_016477, L484_006582, L484_013976, L484_000260, L484_020006, L484_000675, L484_016193,
L484_018852, L484_002937, L484_004159, L484_016056, L484_017756, L484_009705, L484_018629, L484_017793, L484_001398, L484_006687, L484_010482, L484_014053, L484_009313, L484_013592, L484_016607, L484_022718, L484_001811, L484_026763, L484_013705, L484_000183, L484_025252, L484_000635, L484_021357, L484_012871, L484_005210,
L484_002642, L484_019433, L484_023227, L484_005611, L484_003194, L484_023555, L484_026712, L484_010943, L484_023400, L484_026497, L484_003317, L484_012943, L484_003089, L484_012595, L484_027500, L484_023063, L484_021434, L484_011892, L484_013005, L484_016433, L484_018574, L484_007593, L484_005162, L484_008485, L484_027274,
L484_008583, L484_019316, L484_001945, L484_019347, L484_019808, L484_009021, L484_013337, L484_012658, L484_002327, L484_026218, L484_025419, L484_026200, L484_024905, L484_001609, L484_012702, L484_013657, L484_026105, L484_027404, L484_015351, L484_009814, L484_021641, L484_023014, L484_020209, L484_002189, L484_019244,
L484_014988, L484_018890, L484_002672, L484_015910, L484_022501, L484_022353, L484_004800, L484_015780, L484_014656, L484_012907, L484_006524, L484_017789, L484_014203, L484_021428, L484_025162, L484_016588, L484_019621, L484_027781, L484_023965, L484_022588, L484_021278, L484_027905, L484_018032, L484_017923, L484_028000,
L484_000514, L484_021176, L484_018064, L484_023280, L484_014670, L484_019447, L484_018758, L484_001378, L484_026076, L484_003422, L484_022971, L484_017860, L484_004594, L484_008318, L484_003625, L484_004121, L484_001177, L484_027115, L484_026891, L484_002363, L484_014116, L484_007688, L484_025597, L484_010654, L484_002500,
L484_001460, L484_024208, L484_015517, L484_000679, L484_000938, L484_013570, L484_024680, L484_024945, L484_023482, L484_025730, L484_026993, L484_005706, L484_002815, L484_008069, L484_027767, L484_022311, L484_022209, L484_014680, L484_003127, L484_000710, L484_001703, L484_014877, L484_001610, L484_005369, L484_008316,
L484_006355, L484_024119, L484_021947, L484_023673, L484_007160, L484_001086, L484_013718, L484_006041, L484_010803, L484_007223, L484_011957, L484_012174, L484_014514, L484_009002, L484_002166, L484_023809, L484_005042, L484_015049, L484_011658, L484_006433, L484_004880, L484_024419, L484_014269, L484_012450, L484_007084,
L484_024800, L484_013555, L484_002764, L484_025705, L484_012428, L484_003761, L484_008510, L484_017480, L484_004465, L484_015610, L484_024323, L484_012028, L484_015621, L484_007571, L484_017230, L484_014774, L484_017690, L484_014096, L484_027275, L484_005755, L484_003126, L484_002848, L484_021628, L484_019931, L484_018156,
L484_005035, L484_010433, L484_005506, L484_026983, L484_022732, L484_021385, L484_027013, L484_002793, L484_027853, L484_021215, L484_016618, L484_007369, L484_026802, L484_008413, L484_016013, L484_015971, L484_010064, L484_016546, L484_008315, L484_003099, L484_006145, L484_020600, L484_008375, L484_019177, L484_020822,
L484_008728, L484_022180, L484_016665, L484_015079, L484_019299, L484_000640, L484_012868, L484_007818, L484_006193, L484_027566, L484_024269, L484_022984, L484_014154, L484_013207, L484_024646, L484_025133, L484_004133, L484_020179, L484_021788, L484_009962, L484_011367, L484_024150, L484_023255, L484_011003, L484_022689,
L484_024274, L484_020921, L484_025644, L484_016295, L484_023740, L484_005857, L484_020738, L484_001686, L484_026253, L484_019609, L484_013837, L484_008177, L484_001296, L484_018371, L484_024848, L484_027091, L484_023726, L484_000967, L484_013853, L484_003028, L484_002731, L484_001323, L484_017269, L484_007708, L484_016953,
L484_000195, L484_015763, L484_020700, L484_020508, L484_027347, L484_021110, L484_011116, L484_012591, L484_020118, L484_020637, L484_025684, Protein, L484_018726, L484_002864, L484_026396, L484_021851, L484_006404, L484_014942, L484_010288, L484_022098, L484_017787, L484_001692, L484_012506, L484_012933, L484_016718,
L484_013421, L484_020830, L484_000407, L484_009015, L484_027690, L484_008039, L484_010539, L484_009456, L484_011256, Retrovirus-related, L484_025752, L484_022817, L484_017767, L484_007150, L484_006554, L484_025217, L484_008132, L484_008712, L484_025222, L484_023125, L484_018547, L484_023207, L484_006124, L484_013769, L484_018130,
L484_010564, L484_003793, L484_009088, L484_004096, L484_000131, L484_015162, L484_021145, L484_018550, L484_000657, L484_013508, L484_008348, OTU, L484_002593, L484_003749, L484_004546, L484_009933, L484_001261, L484_010360, L484_001533, L484_002251, L484_009346, L484_000598, L484_019751, L484_021609, L484_027644,
L484_011373, L484_013489, L484_017588, L484_009832, L484_000181, L484_001888, L484_007383, L484_005304, L484_011442, L484_017885, L484_014598, L484_014259, L484_005419, L484_000259, L484_007151, L484_014613, L484_026963, L484_027941, L484_005898, L484_005507, L484_007924, L484_009490, L484_005689, L484_010261, L484_000400,
L484_016623, L484_014874, L484_021229, L484_019822, L484_020301, L484_020781, L484_004025, L484_013523, L484_023759, L484_024093, L484_001073, L484_022619, L484_018192, L484_023169, L484_024032, L484_005562, L484_004244, L484_024742, L484_027350, L484_017662, L484_012566, L484_008668, L484_007118, L484_000552, L484_009041,
L484_002643, L484_023103, L484_014894, L484_021224, L484_016338, L484_025013, L484_008113, L484_015084, L484_007036, L484_011307, L484_026007, L484_020518, L484_026018, L484_027817, L484_000301, L484_000971, L484_009246, L484_005150, L484_001030, L484_006526, L484_025153, L484_023378, L484_020726, L484_016658, L484_021441,
L484_010838, L484_011929, L484_005699, Uncharacterized, L484_020009, L484_007182, L484_009790, L484_011853, L484_012824, L484_002253, L484_001953, L484_026259, L484_015066, L484_022298, L484_007439, L484_004510, L484_009368, L484_025731, L484_013025, L484_015128, L484_017487, L484_003831, L484_024434, L484_013075, L484_004596,
L484_022695, L484_009047, L484_025696, L484_022471, L484_011368, L484_018343, L484_024424, L484_004869, L484_010916, L484_025363, L484_009280, L484_023625, L484_018191, L484_016490, L484_025420, L484_021731, L484_016973, L484_012797, L484_000987, L484_026337, L484_011447, L484_011430, L484_003137, L484_006827, L484_003101,
L484_021300, L484_020111, L484_010341, L484_009193, L484_009170, L484_011266, L484_007367, L484_012955, L484_000143, L484_012163, L484_019687, L484_015702, L484_016463, L484_017844, L484_011701, L484_001857, L484_007462, L484_010011, L484_007295, L484_022116, L484_009172, L484_004924, L484_021952, L484_012356, L484_000146,
L484_014124, L484_016110, L484_010763, L484_000706, L484_022557, L484_024257, L484_025065, L484_018596, L484_004272, L484_019770, L484_005478, L484_008753, L484_011938, L484_015868, L484_017009, L484_000021, L484_001322, L484_016055, L484_019351, L484_006235, L484_000120, L484_022119, L484_021430, L484_022168, L484_022753,
L484_023334, L484_011112, L484_000812, L484_016270, L484_000447, L484_010140, L484_026094, L484_003835, L484_018295, L484_017025, L484_001453, L484_006331, L484_027916, L484_015903, L484_010344, L484_008463, L484_003417, L484_004740, L484_003464, L484_017330, L484_006090, L484_016165, L484_010963, L484_024611, L484_027346,
L484_020733, L484_022621, L484_011734, L484_020833, L484_007172, L484_008893, L484_024451, L484_022752, L484_013237, L484_023944, L484_015195, L484_008678, L484_000058, L484_007044, L484_003333, L484_001578, L484_001564, L484_009001, L484_007903, L484_007205, L484_018901, L484_009509, L484_004891, L484_022118, L484_008199,
L484_025661, L484_013098, L484_011507, L484_008933, L484_025809, L484_017518, L484_004831, L484_006541, L484_010676, L484_020144, L484_014149, L484_011014, L484_018092, L484_005445, L484_027023, L484_017084, L484_024917, L484_012916, L484_020954, L484_021280, L484_008091, L484_020264, L484_015113, L484_024661, L484_017892,
L484_016508, L484_022538, L484_019826, L484_010904, L484_026526, L484_017174, L484_020935, L484_000601, L484_026723, L484_024629, L484_010440, L484_019543, L484_024492, L484_005354, L484_025558, L484_007079, L484_001397, L484_018920, L484_022761, L484_003167, L484_009738, L484_018600, L484_002157, L484_014881, L484_015296,
L484_018937, L484_000036, L484_011343, CTD, L484_004368, L484_011243, L484_022894, L484_012463, L484_005920, L484_026016, L484_005698, L484_013430, L484_027729, L484_018129, L484_010968, L484_012079, L484_013078, L484_026126, L484_005894, L484_000585, L484_026268, L484_007018, L484_019639, L484_004246, L484_011844,
L484_027490, L484_027303, L484_017966, L484_017842, L484_002694, L484_008720, L484_010018, L484_014775, L484_006720, L484_007134, L484_021545, L484_012294, L484_009559, L484_018194, L484_009019, L484_027012, L484_015594, L484_027600, L484_015091, L484_009897, L484_020259, L484_005174, L484_001283, L484_004373, L484_000171,
L484_019317, L484_006506, L484_023206, L484_026397, L484_024700, L484_008502, L484_008140, L484_003994, L484_015378, L484_020431, L484_010979, L484_026416, L484_021240, L484_027236, L484_015420, L484_008025, L484_011012, L484_016454, L484_011570, L484_009954, L484_004574, L484_013883, L484_018925, L484_003100, L484_001669,
L484_026048, L484_020673, L484_005426, L484_024799, L484_026682, L484_011107, L484_008947, L484_002585, L484_018210, L484_007648, L484_021955, L484_004441, L484_027006, L484_025823, L484_022828, L484_010747, L484_005862, L484_021393, L484_009272, L484_020090, L484_026201, L484_014880, L484_013613, L484_003392, L484_006296,
L484_010671, L484_020066, L484_016617, L484_007457, L484_011915, L484_024867, L484_021658, L484_001846, L484_016306, L484_021511, L484_004700, L484_016425, L484_027233, L484_006121, L484_010568, L484_026808, L484_020003, L484_025352, L484_024630, L484_012326, L484_016746, L484_020133, L484_018103, L484_016340, L484_000228,
L484_014651, L484_003087, L484_027133, L484_015633, L484_007659, L484_025754, L484_012687, L484_000118, L484_018158, L484_020117, L484_001152, L484_001159, L484_008551, L484_010118, L484_027933, L484_024336, L484_015416, L484_009427, L484_008256, L484_025695, L484_015461, L484_018447, L484_013744, L484_026578, L484_025685,
L484_024944, L484_015083, L484_012902, L484_016854, L484_022465, L484_003773, L484_004689, L484_012926, L484_018407, L484_012278, L484_003775, L484_008317, L484_023141, L484_016798, L484_001237, L484_010407, L484_016476, L484_005123, L484_001808, L484_027302, L484_002933, L484_006317, L484_005863, L484_023811, L484_023943,
L484_014014, L484_011842, L484_000380, L484_021670, L484_010345, L484_011069, L484_024653, L484_011704, L484_006091, L484_006930, L484_017835, L484_000550, L484_008351, L484_020448, L484_007962, L484_006236, L484_004164, L484_005651, L484_015425, L484_019346, L484_017658, L484_009213, L484_000433, L484_018406, L484_016861,
L484_007063, L484_019297, L484_000898, L484_015061, L484_022502, L484_020945, L484_004583, L484_005734, L484_009635, L484_021429, L484_002944, L484_016280, L484_016661, L484_025183, L484_023718, L484_019719, L484_006439, L484_007515, L484_014344, L484_000357, L484_024679, L484_019798, L484_021384, L484_005672, L484_005395,
L484_021111, L484_006781, L484_026887, L484_027541, L484_004716, L484_016014, L484_006963, L484_005191, L484_010913, L484_008599, L484_023638, L484_027070, L484_011017, L484_010332, L484_017505, L484_009250, L484_013772, L484_013464, L484_025985, L484_006780, L484_019009, L484_016059, L484_000308, L484_008200, L484_011481,
L484_027450, L484_011652, L484_019805, L484_026334, L484_001742, L484_026429, L484_020230, L484_000263, L484_023531, L484_025865, L484_005794, L484_025066, L484_020824, L484_000117, L484_012089, L484_022279, L484_025202, L484_006710, L484_013367, L484_004737, L484_015976, L484_021730, L484_010089, L484_006726, L484_017173,
L484_027044, L484_011225, L484_006226, L484_000266, L484_002638, L484_001545, L484_014214, L484_014049, L484_019455, L484_003598, L484_021010, L484_019940, L484_016995, L484_018694, L484_024010, L484_014416, L484_000365, L484_014553, L484_023917, L484_003462, L484_018723, L484_021642, L484_014084, L484_011095, L484_007407,
L484_006949, L484_001955, L484_000521, L484_013529, L484_011134, L484_002407, L484_027076, L484_004747, L484_020108, L484_019369, L484_025740, L484_009961, L484_025092, L484_011138, L484_009472, L484_015792, L484_011055, L484_024037, L484_015176, L484_025880, L484_004617
